One subsystem of EMBL GEMs Dickeya zeae Ech586, a genome-scale metabolic model of Dickeya zeae Ech586: 11 reactions and 18 genes.
The model file names no subsystems; reactions are grouped by the subsystem or pathway that their identifiers have in BiGG, VMH, KEGG or MetaCyc, so a group may be only a fragment of its pathway.

1. D-serine dehydrogenase
   Nicotinamide adenine dinucleotide phosphate + D-Serine <=> 2-Aminomalonate semialdehyde + H+ + Nicotinamide adenine dinucleotide phosphate - reduced  (cytosol)
   Genes: WP_012884748.1

2. L-serine dehydrogenase, EC 1.1.1.276
   Nicotinamide adenine dinucleotide phosphate + L-Serine <=> 2-Aminomalonate semialdehyde + H+ + Nicotinamide adenine dinucleotide phosphate - reduced  (cytosol)
   Genes: WP_012884748.1 or WP_012885303.1

3. Glycerate kinase, EC 2.7.1.31
   ATP + (R)-Glycerate => D-Glycerate 2-phosphate + ADP + H+  (cytosol)
   Genes: WP_012885968.1

4. Phosphoglycerate dehydrogenase, EC 1.1.1.95
   3-Phospho-D-glycerate + Nicotinamide adenine dinucleotide => 3-Phosphohydroxypyruvate + H+ + Nicotinamide adenine dinucleotide - reduced  (cytosol)
   Genes: WP_012883641.1 or WP_012886244.1

5. Phosphoserine transaminase, EC 2.6.1.52
   3-Phosphohydroxypyruvate + L-Glutamate => 2-Oxoglutarate + O-Phospho-L-serine  (cytosol)
   Genes: WP_012882772.1 or WP_012884949.1

6. Phosphoserine phosphatase (L-serine), EC 3.1.3.3
   H2O + O-Phospho-L-serine => Phosphate + L-Serine  (cytosol)
   Genes: WP_012883233.1 or WP_012883710.1 or WP_012886414.1

7. Glycine hydroxymethyltransferase, reversible, EC 2.1.2.1
   L-Serine + 5,6,7,8-Tetrahydrofolate <=> Glycine + H2O + 5,10-Methylenetetrahydrofolate  (cytosol)
   Genes: WP_012885725.1

8. Glycine C-acetyltransferase, EC 2.3.1.37
   Acetyl-CoA + Glycine <=> L-2-Amino-3-oxobutanoate + Coenzyme A  (cytosol)
   Genes: WP_012882915.1 or WP_012884076.1

9. L-serine deaminase, EC 4.3.1.19
   L-Serine => Ammonium + Pyruvate  (cytosol)
   Genes: WP_012884650.1 or WP_012886183.1 or WP_012886514.1

10. D-serine deaminase, EC 4.3.1.18
   D-Serine => Ammonium + Pyruvate  (cytosol)
   Genes: WP_012886697.1

11. L-threonine dehydrogenase, EC 1.1.1.103
   Nicotinamide adenine dinucleotide + L-Threonine => L-2-Amino-3-oxobutanoate + H+ + Nicotinamide adenine dinucleotide - reduced  (cytosol)
   Genes: WP_012882916.1

Subsystem: Glycine and Serine Metabolism